Isoleucine, leucine, valine biosynthesis in Lichenihabitans psoromatis PAMC 29148

Genome GCF_004323635.1 (Alphaproteobacteria); 11 of 11 orthologous groups present.

- IlvA, Threonine deaminase (COG1171; EC 4.3.1.19): EY713_RS01660 (WP_131113269.1, 311 aa), EY713_RS12670 (WP_131115358.1, 504 aa)
  L-threonine = 2-oxobutanoate + NH4(+)
- IlvB, Acetolactate synthase large subunit (COG0028; EC 2.2.1.6): EY713_RS03895 (WP_131113652.1, 563 aa), EY713_RS05730 (WP_131113962.1, 590 aa), EY713_RS05775 (WP_131119320.1, 564 aa), EY713_RS07060 (WP_131119390.1, 555 aa), EY713_RS08185 (WP_131114356.1, 578 aa), EY713_RS14905 (WP_131116103.1, 527 aa)
  2 pyruvate + H(+) = (2S)-2-acetolactate + CO2
- IlvH, Acetolactate synthase small subunit (COG0440; EC 2.2.1.6): EY713_RS05725 (WP_131113961.1, 183 aa)
  2 pyruvate + H(+) = (2S)-2-acetolactate + CO2
- IlvC, Ketol-acid reductoisomerase (COG0059; EC 1.1.1.86): EY713_RS06720 (WP_131114134.1, 339 aa)
  (1) (2R)-2,3-dihydroxy-3-methylbutanoate + NADP(+) = (2S)-2-acetolactate + NADPH + H(+). (2) (2R,3R)-2,3-dihydroxy-3-methylpentanoate + NADP(+) = (S)-2-ethyl-2-hydroxy-3-oxobutanoate + NADPH + H(+)
- IlvD, Dihydroxyacid dehydratase (COG0129; EC 4.2.1.9): EY713_RS00375 (WP_131113051.1, 610 aa), EY713_RS10610 (WP_245572968.1, 609 aa), EY713_RS11180 (WP_245572689.1, 615 aa)
  (2R)-2,3-dihydroxy-3-methylbutanoate = 3-methyl-2-oxobutanoate + H2O
- LeuA, Isopropylmalate synthase (COG0119; EC 2.3.3.13): EY713_RS07575 (WP_131114260.1, 525 aa), EY713_RS17725 (WP_131119909.1, 530 aa)
  3-methyl-2-oxobutanoate + acetyl-CoA + H2O = (2S)-2-isopropylmalate + CoA + H(+)
- LeuC, 3-isopropylmalate dehydratase large subunit (COG0065; EC 4.2.1.33): EY713_RS11705 (WP_131115033.1, 473 aa)
  (2R,3S)-3-isopropylmalate = (2S)-2-isopropylmalate
- LeuD, 3-isopropylmalate dehydratase small subunit (COG0066; EC 4.2.1.33): EY713_RS11505 (WP_131114959.1, 201 aa)
  (2R,3S)-3-isopropylmalate = (2S)-2-isopropylmalate
- IlvE, Branched-chain amino acid aminotransferase (COG0115; EC 2.6.1.42): EY713_RS00015 (WP_131112991.1, 276 aa), EY713_RS02980 (WP_131113492.1, 314 aa), EY713_RS03810 (WP_131113638.1, 291 aa), EY713_RS07955 (WP_131114321.1, 292 aa)
  L-leucine + 2-oxoglutarate = 4-methyl-2-oxopentanoate + L-glutamate
- AspB, Alanine aminotransferase (COG0436; EC 2.6.1.2): EY713_RS01610 (WP_131113260.1, 393 aa), EY713_RS02300 (WP_131119168.1, 380 aa), EY713_RS04025 (WP_131113677.1, 534 aa), EY713_RS05890 (WP_131119326.1, 397 aa), EY713_RS07995 (WP_131114325.1, 400 aa), EY713_RS15385 (WP_131116296.1, 405 aa), EY713_RS18370 (WP_131117774.1, 394 aa)
  L-alanine + 2-oxoglutarate = pyruvate + L-glutamate
- TyrB, Aromatic amino acid transferase (COG1448; EC 2.6.1.57): EY713_RS21865 (WP_131120155.1, 395 aa)
  an aromatic L-alpha-amino acid + 2-oxoglutarate = an aromatic oxo-acid + L-glutamate
